MapMan bin: Carbohydrate metabolism > gluconeogenesis > pyruvate orthophosphate dikinase activity > pyruvate orthophosphate dikinase
Species: Lotus japonicus
Database: MapMan bin assignment (PLAZA 5.0)
Identifier: 3.10.2.1
Parent bin: Carbohydrate metabolism > gluconeogenesis > pyruvate orthophosphate dikinase activity

Genes assigned to this bin (1):
- Lj4g0014830
